cycloartenol biosynthesis

Organism: Zea mays CML333
Source: MaizeGDB_E2P2_CML333 E2P2 pathway table (computationally predicted pathway/genome database)

Reaction steps:
1. (3S)-2,3-epoxy-2,3-dihydrosqualene => cycloartenol (EC 5.4.99.8; CYCLOARTENOL-SYNTHASE-RXN)
   enzyme: cycloartenol synthase, encoded by Zm00026ab087520, Zm00026ab210570, Zm00026ab234390, Zm00026ab265830, Zm00026ab265890, Zm00026ab339700, Zm00026ab339720, Zm00026ab416680

Genes (8): Zm00026ab087520, Zm00026ab210570, Zm00026ab234390, Zm00026ab265830, Zm00026ab265890, Zm00026ab339700, Zm00026ab339720, Zm00026ab416680

Identifier: PWY-8028
Pathway class: Sterol Biosynthesis; Triterpenoid Biosynthesis
Linked pathways: cycloartenol -> ergosterol biosynthesis II; (3S)-2,3-epoxy-2,3-dihydrosqualene -> epoxysqualene biosynthesis
Evidence in the reference record: experimental
References: PMID 18154734

Summary (from the reference record of this pathway):
Oxidosqualene cyclases (OSCs) are among the most conserved sterol bosynthetic enzymes at the sequence level, and homologues have been detected in all species capable of sterol synthesis. There are two main types of sterols-producing OSCs based on the end product of the cyclization: EC 5.4.99.7, lanosterol synthase, which is found in animals, fungi, choanozoa, trypanosomatids, dinoflagellates, and some bacteria such as Methylococcus capsulatus; and EC 5.4.99.8, cycloartenol synthase, which is found in higher plants, red and green algae, amoebozoa, diatoms, euglenids, heterolobosea and some bacteria such as Stigmatella aurantiaca (see cycloartenol biosynthesis) [PMID 12519197, 24596261]. A rare third type is EC 5.4.99.47, parkeol synthase [PMID 21526825]. The reaction catalyzed by OSCs is remarkably complex [PMID 16754609]. The key steps in the cyclization include: 1. Positioning of squalene 2,3-epoxide in a prefolded configuration within the active site. 2. Protonation of the epoxide group by a catalytic acid. 3. Ring formation, during which cation intermediates are stabilized by cation–π interactions with aromatic residues of the active site, followed by migration of the cation out to C20. 4. Skeletal rearrangement via hydride- and methyl-shifts (largely spontaneous) as the proton migrates back to a region of high π-electron density around the B/C rings. 5. Deprotonation by basic residues to quench the final protosteryl cation; the position of the deprotonation determines the OSC product (lanosterol versus cycloartenol). It has been proposed that the ancestral sterol biosynthesis pathway produced cycloartenol as a final product, and that the evolution of the pathway beyond cycloartenol took place only as a result of the rising concentrations of oxygen in the atmosphere following the onset of photosynthesis [PMID 9383366].
